Pathway: Ascorbate and aldarate metabolism - Pseudoclavibacter triregionum
KEGG pathway psev00053
Organism: Pseudoclavibacter triregionum (Prokaryotes > Bacteria > Actinomycetota > Pseudoclavibacter)
Genes are placed on KEGG's reference pathway by orthology. The organism may not use every step.
Class: Metabolism > Carbohydrate metabolism

Reactions
UDP-glucose => UDP-glucuronate. UDP-glucose + H2O + 2 NAD+ <=> UDP-glucuronate + 2 NADH + 2 H+ (R00286, EC 1.1.1.22). Catalysed by UDPglucose 6-dehydrogenase: rkpK (USB125703_00169).
Ascorbate => L-Ascorbate 6-phosphate. Protein N(pi)-phospho-L-histidine + Ascorbate <=> Protein histidine + L-Ascorbate 6-phosphate (R07671, EC 2.7.1.194). Catalysed by ascorbate PTS system EIIA or EIIAB component: ulaC (USB125703_01012).
D-Glucuronolactone <=> D-Glucarate. D-Glucuronolactone + NAD+ + 2 H2O <=> D-Glucarate + NADH + H+ (R02957, EC 1.2.1.3). Catalysed by aldehyde dehydrogenase (NAD+): alkH (USB125703_00239).
2,5-Dioxopentanoate <=> 2-Oxoglutarate. 2,5-Dioxopentanoate + NADP+ + H2O <=> 2-Oxoglutarate + NADPH + H+ (R00264, EC 1.2.1.3). Catalysed by aldehyde dehydrogenase (NAD+): alkH.
